A KEGG organism pathway
Organism: Enterocloster bolteae (Prokaryotes > Bacteria > Clostridia > Enterocloster)
Derived from the reference map by orthology, which does not show that the pathway is active here.

Reactions
Hydroxyatrazine => N-Isopropylammelide. Hydroxyatrazine + H2O <=> N-Isopropylammelide + Ethylamine (R05559, EC 3.5.4.43). Catalysed by hydroxydechloroatrazine ethylaminohydrolase: CGC65_10900.
2-Chloro-4-hydroxy-6-amino-1,3,5-triazine => Ammelide. 2-Chloro-4-hydroxy-6-amino-1,3,5-triazine + H2O <=> Ammelide + Hydrochloric acid (R06966, EC 3.5.4.43). Catalysed by hydroxydechloroatrazine ethylaminohydrolase: CGC65_10900.

Other genes on the map
CGC65_09720: cysteine hydrolase

Name of this pathway: Atrazine degradation - Enterocloster bolteae
KEGG pathway cbol00791
Class: Metabolism > Xenobiotics biodegradation and metabolism
